Phosphatidylglycerol biosynthesis in Gammaproteobacteria bacterium LSUCC0057

Class: Phospholipid metabolism. Proteins placed by automatic annotation (unreviewed entries).

Sub-pathway: phosphatidylglycerol from CDP-diacylglycerol
Step 2 of 2: phosphatidylglycerophosphatase (EC 3.1.3.27). Genes: E3W66_05960 (A0A4Y8UJ20)
  a 1,2-diacyl-sn-glycero-3-phospho-(1'-sn-glycero-3'-phosphate) + H2O = a 1,2-diacyl-sn-glycero-3-phospho-(1'-sn-glycerol) + phosphate [RHEA:33751]
